L-arabinose degradation via L-ribulose in Thermanaeromonas toyohensis ToBE

Class: Carbohydrate degradation. Proteins placed by automatic annotation (unreviewed entries).

Sub-pathway: D-xylulose 5-phosphate from L-arabinose (bacterial route)
Step 2 of 3: ribulokinase (EC 2.7.1.16). Genes: araB (SAMN00808754_2323, A0A1W1VYL7)
  L-ribulose + ATP = L-ribulose 5-phosphate + ADP + H(+) [RHEA:22072]
  D-ribulose + ATP = D-ribulose 5-phosphate + ADP + H(+) [RHEA:17601]
